Protoheme biosynthesis in Schaalia turicensis ACS-279-V-Col4

Class: Porphyrin-containing compound metabolism. Proteins placed by automatic annotation (unreviewed entries).

Member: coproporphyrin ferrochelatase (EC 4.99.1.9). Genes: cpfC (HMPREF9241_00065, K0Z7N3), cpfC (HMPREF9241_00195, K0Z7W1)
  Fe-coproporphyrin III + 2 H(+) = coproporphyrin III + Fe(2+) [RHEA:49572]
